Organism: Sphingobacterium psychroaquaticum. Proteins placed by automatic annotation (unreviewed entries).

Sub-pathway: 2-hydroxy-3-oxobutyl phosphate from D-ribulose 5-phosphate
Step 1 of 1: 3,4-dihydroxy-2-butanone-4-phosphate synthase (EC 4.1.99.12). Genes: ribB (SAMN05660862_0640, A0A1X7IAU2)
  D-ribulose 5-phosphate = (2S)-2-hydroxy-3-oxobutyl phosphate + formate + H(+) [RHEA:18457]
Step 1 of 1: 3,4-dihydroxy-2-butanone-4-phosphate synthase (EC 4.1.99.12); GTP cyclohydrolase II (EC 3.5.4.25). Genes: ribBA (SAMN05660862_3841, A0A1X7LCP0)
  D-ribulose 5-phosphate = (2S)-2-hydroxy-3-oxobutyl phosphate + formate + H(+) [RHEA:18457]
  GTP + 4 H2O = 2,5-diamino-6-hydroxy-4-(5-phosphoribosylamino)-pyrimidine + formate + 2 phosphate + 3 H(+) [RHEA:23704]

Sub-pathway: 5-amino-6-(D-ribitylamino)uracil from GTP
Step 2 of 4: diaminohydroxyphosphoribosylaminopyrimidine deaminase (EC 3.5.4.26); 5-amino-6-(5-phosphoribosylamino)uracil reductase (EC 1.1.1.193). Genes: SAMN05660862_0745 (A0A1X7IF25)
  2,5-diamino-6-hydroxy-4-(5-phosphoribosylamino)-pyrimidine + H2O + H(+) = 5-amino-6-(5-phospho-D-ribosylamino)uracil + NH4(+) [RHEA:21868]
  5-amino-6-(5-phospho-D-ribitylamino)uracil + NADP(+) = 5-amino-6-(5-phospho-D-ribosylamino)uracil + NADPH + H(+) [RHEA:17845]

Sub-pathway: riboflavin from 2-hydroxy-3-oxobutyl phosphate and 5-amino-6-(D-ribitylamino)uracil
Step 1 of 2: 6,7-dimethyl-8-ribityllumazine synthase (EC 2.5.1.78). Genes: ribH (SAMN05660862_2500, A0A1X7K3U9)
  (2S)-2-hydroxy-3-oxobutyl phosphate + 5-amino-6-(D-ribitylamino)uracil = 6,7-dimethyl-8-(1-D-ribityl)lumazine + phosphate + 2 H2O + H(+) [RHEA:26152]

Pathway: riboflavin biosynthesis (cofactor biosynthesis) in Sphingobacterium psychroaquaticum.
